D-ribose degradation in Actinoalloteichus hoggarensis

Class: Carbohydrate metabolism. Proteins placed by automatic annotation (unreviewed entries).

Sub-pathway: D-ribose 5-phosphate from beta-D-ribopyranose
Step 1 of 2: D-ribose pyranase (EC 5.4.99.62). Genes: rbsD (AHOG_27835, A0A221WBM7)
  beta-D-ribopyranose = beta-D-ribofuranose [RHEA:25432]
Step 2 of 2: ribokinase (EC 2.7.1.15). Genes: rbsK (AHOG_27840, A0A221WBJ3)
  D-ribose + ATP = D-ribose 5-phosphate + ADP + H(+) [RHEA:13697]
